DTTP biosynthesis in Vreelandella glaciei

Class: Pyrimidine metabolism. Proteins placed by automatic annotation (unreviewed entries).

Member: thymidylate synthase (EC 2.1.1.45). Genes: thyA (HZS80_12165, A0A7Z0RYP1)
  dUMP + (6R)-5,10-methylene-5,6,7,8-tetrahydrofolate = 7,8-dihydrofolate + dTMP [RHEA:12104]
